L-phenylalanine biosynthesis in Henriciella barbarensis

Class: Amino-acid biosynthesis. Proteins placed by automatic annotation (unreviewed entries).

Sub-pathway: phenylpyruvate from prephenate
Step 1 of 1: prephenate dehydratase (EC 4.2.1.51). Genes: D1224_13380 (A0A399QST8)
  prephenate + H(+) = 3-phenylpyruvate + CO2 + H2O [RHEA:21648]
